Pathway: Inositol phosphate metabolism - Lacticaseibacillus huelsenbergensis
KEGG pathway lhn00562
Organism: Lacticaseibacillus huelsenbergensis (Prokaryotes > Bacteria > Bacilli > Lacticaseibacillus)
The steps and any description are KEGG's general ones. This genome's genes are matched to them by orthology.
Only part of this genome's gene assignments is listed here.
Class: Metabolism > Carbohydrate metabolism

[Reactions]
  2,4,6/3,5-Pentahydroxycyclohexanone <=> 3D-3,5/4-Trihydroxycyclohexane-1,2-dione. 2,4,6/3,5-Pentahydroxycyclohexanone <=> 3D-3,5/4-Trihydroxycyclohexane-1,2-dione + H2O (R02782, EC 4.2.1.44). Catalysed by inosose dehydratase: iolE (LHUE1_001316).
  3D-3,5/4-Trihydroxycyclohexane-1,2-dione => 5-Deoxy-D-glucuronate. 3D-3,5/4-Trihydroxycyclohexane-1,2-dione + H2O <=> 5-Deoxy-D-glucuronate (R08603, EC 3.7.1.22). Catalysed by 3D-(3,5/4)-trihydroxycyclohexane-1,2-dione acylhydrolase (decyclizing): iolD (LHUE1_001313).
  2-Deoxy-5-keto-D-gluconic acid => 2-Deoxy-5-keto-D-gluconic acid 6-phosphate. 2-Deoxy-5-keto-D-gluconic acid + ATP <=> 2-Deoxy-5-keto-D-gluconic acid 6-phosphate + ADP (R05661, EC 2.7.1.92). Catalysed by 5-dehydro-2-deoxygluconokinase: iolC (LHUE1_001312).
  3-Oxopropanoate => Acetyl-CoA. 3-Oxopropanoate + CoA + NAD+ <=> Acetyl-CoA + CO2 + NADH + H+ (R00705, EC 1.2.1.18, 1.2.1.27). Catalysed by malonate-semialdehyde dehydrogenase (acetylating) / methylmalonate-semialdehyde dehydrogenase: LHUE1_001310.
  3-Oxopropanoate => Acetyl-CoA. 3-Oxopropanoate + CoA + NADP+ <=> Acetyl-CoA + CO2 + NADPH + H+ (R00706, EC 1.2.1.18). Catalysed by malonate-semialdehyde dehydrogenase (acetylating) / methylmalonate-semialdehyde dehydrogenase: LHUE1_001310.
  Glycerone phosphate => D-Glyceraldehyde 3-phosphate. D-Glyceraldehyde 3-phosphate <=> Glycerone phosphate (R01015, EC 5.3.1.1). Catalysed by triosephosphate isomerase (TIM): tpiA (LHUE1_002023).
  1-Keto-D-chiro-inositol <=> 2,4,6/3,5-Pentahydroxycyclohexanone (R09952, EC 5.3.99.11). Catalysed by 2-keto-myo-inositol isomerase: LHUE1_001319.
